A KEGG organism pathway
Organism: Acidovorax sp. JS42 (Prokaryotes > Bacteria > Betaproteobacteria > Acidovorax)
The steps and any description are KEGG's general ones. This genome's genes are matched to them by orthology.

Reactions
- 5-Oxopentanoate <=> Glutarate. 5-Oxopentanoate + NAD+ + H2O <=> Glutarate + NADH + H+ (R02401, EC 1.2.1.20). Catalysed by succinate-semialdehyde dehydrogenase / glutarate-semialdehyde dehydrogenase: Ajs_1978, Ajs_1026.
- Glutarate => Glutaryl-CoA. Glutarate + Succinyl-CoA <=> Glutaryl-CoA + Succinate (R13035, EC 2.8.3.-). Catalysed by glutaryl-CoA transferase: Ajs_0133, Ajs_0057, Ajs_2980.
- Glutaryl-CoA => Crotonoyl-CoA. Glutaryl-CoA + Electron-transferring flavoprotein <=> Crotonoyl-CoA + Reduced electron-transferring flavoprotein + CO2 (R02488, EC 1.3.8.6). Catalysed by glutaryl-CoA dehydrogenase: Ajs_2979.
- Crotonoyl-CoA => (S)-3-Hydroxybutanoyl-CoA. (S)-3-Hydroxybutanoyl-CoA <=> Crotonoyl-CoA + H2O (R03026, EC 4.2.1.17). Catalysed by enoyl-CoA hydratase: Ajs_3623.
- Acetoacetyl-CoA => Acetyl-CoA. 2 Acetyl-CoA <=> CoA + Acetoacetyl-CoA (R00238, EC 2.3.1.16, 2.3.1.9). Catalysed by acetyl-CoA C-acetyltransferase: Ajs_1685, Ajs_1931, Ajs_2073, Ajs_2317, Ajs_0014, Ajs_0124, Ajs_3738, Ajs_3776, Ajs_0105.
- Delta1-Piperideine-2-carboxylate => L-Pipecolate. L-Pipecolate + NADP+ <=> Delta1-Piperideine-2-carboxylate + NADPH + H+ (R02203, EC 1.5.1.21). Catalysed by delta1-piperideine-2-carboxylate reductase: Ajs_3134.
- [Dihydrolipoyllysine-residue succinyltransferase] S-glutaryldihydrolipoyllysine => Glutaryl-CoA. Glutaryl-CoA + Enzyme N6-(dihydrolipoyl)lysine <=> CoA + [Dihydrolipoyllysine-residue succinyltransferase] S-glutaryldihydrolipoyllysine (R02571, EC 2.3.1.61). Catalysed by 2-oxoglutarate dehydrogenase E2 component (dihydrolipoamide succinyltransferase): Ajs_1823.
- Enzyme N6-(dihydrolipoyl)lysine => Enzyme N6-(lipoyl)lysine. Enzyme N6-(dihydrolipoyl)lysine + NAD+ <=> Enzyme N6-(lipoyl)lysine + NADH + H+ (R07618, EC 1.8.1.4). Catalysed by dihydrolipoyl dehydrogenase: Ajs_2245, Ajs_1352, Ajs_2123, Ajs_2096, Ajs_1824.
- 4-Trimethylammoniobutanal => 4-Trimethylammoniobutanoate. 4-Trimethylammoniobutanal + NAD+ + H2O <=> 4-Trimethylammoniobutanoate + NADH + H+ (R03283, EC 1.2.1.3). Catalysed by aldehyde dehydrogenase (NAD+): Ajs_1756.

Name of this pathway: Lysine degradation - Acidovorax sp. JS42
KEGG pathway ajs00310
Class: Metabolism > Amino acid metabolism
